Organism: Homo sapiens
Evidence: text mining, prediction, high-throughput screens or automatic expansion of pathway diagrams; not curated as such by hand

Text-mined or predicted regulation:
CDK1 (Cyclin-dependent kinase 1) acts on [this gene product] [NetworKIN; PMID 17570479]
CDK2 (Cyclin-dependent kinase 2) acts on [this gene product] [NetworKIN; PMID 17570479]
CSNK1A1 (Casein kinase I isoform alpha) acts on [this gene product] [NetworKIN; PMID 17570479]
CSNK2A2 (Casein kinase II subunit alpha') acts on [this gene product] [NetworKIN; PMID 17570479]
GSK3B (Glycogen synthase kinase-3 beta) acts on [this gene product] [NetworKIN; PMID 17570479]
MAPK1 (Mitogen-activated protein kinase 1) acts on [this gene product] [NetworKIN; PMID 17570479]
MAPK14 (Mitogen-activated protein kinase 14) acts on [this gene product] [NetworKIN; PMID 17570479]
PRKACB (cAMP-dependent protein kinase catalytic subunit beta) acts on [this gene product] [NetworKIN; PMID 17570479]
RPS6KA3 (Ribosomal protein S6 kinase alpha-3) acts on [this gene product] [NetworKIN; PMID 17570479]
SGK1 (Serine/threonine-protein kinase Sgk1) acts on [this gene product] [NetworKIN; PMID 17570479]
Transcription factors without a cited paper, each regulates transcription of [this gene product]: AHR, ARNT, HIF1A, MAFB, MAFK, NANOG, NME2, PAX8, PDX1, RELB, TWIST1, XBP1 [ReMap, DoRothEA confidence D]; CTCF, EGR1, HNF4A, STAT1, TAL1, TFAP2C [PAZAR, DoRothEA confidence D]; E2F1, GATA3 [HOCOMOCO, PAZAR, DoRothEA confidence C]; FOXA1, GATA2, SOX2 [PAZAR, ReMap, DoRothEA confidence B]; SOX11 [JASPAR, ReMap, DoRothEA confidence C]
Phosphorylation at Ser3733 by CSNK2A2 [KEA; PMID 17570479]

Target: PCLO
Identifier: Q9Y6V0
Protein name: Protein piccolo